Pathway: Arginine and proline metabolism - Actinomyces urogenitalis
KEGG pathway auo00330
Organism: Actinomyces urogenitalis (Prokaryotes > Bacteria > Actinomycetota > Actinomyces)
Derived from the reference map by orthology, which does not show that the pathway is active here.
Only part of this genome's gene assignments is listed here.
Class: Metabolism > Amino acid metabolism

Proline biosynthesis, glutamate => proline (module M00015, complete in this genome)
1. L-Glutamate => L-Glutamyl 5-phosphate. ATP + L-Glutamate <=> ADP + L-Glutamyl 5-phosphate (R00239, EC 2.7.2.11). Catalysed by glutamate 5-kinase: proB (R3I39_07185).
2. L-Glutamyl 5-phosphate => L-Glutamate 5-semialdehyde. L-Glutamate 5-semialdehyde + Orthophosphate + NADP+ <=> L-Glutamyl 5-phosphate + NADPH + H+ (R03313, EC 1.2.1.41). Catalysed by glutamate-5-semialdehyde dehydrogenase: R3I39_07190.
3. L-Glutamate 5-semialdehyde <=> (S)-1-Pyrroline-5-carboxylate. L-Glutamate 5-semialdehyde <=> (S)-1-Pyrroline-5-carboxylate + H2O (R03314). Non-enzymatic.
4. (S)-1-Pyrroline-5-carboxylate <=> L-Proline. L-Proline + NADP+ <=> (S)-1-Pyrroline-5-carboxylate + NADPH + H+ (R01251, EC 1.5.1.2). Catalysed by pyrroline-5-carboxylate reductase: proC (R3I39_10345).

Proline degradation, proline => glutamate (module M00970, complete in this genome)
1. L-Proline => (S)-1-Pyrroline-5-carboxylate. L-Proline + Quinone <=> (S)-1-Pyrroline-5-carboxylate + Hydroquinone (R01253, EC 1.5.5.2). Catalysed by RHH-type transcriptional regulator, proline utilization regulon repressor / proline dehydrogenase / delta 1-pyrroline-5-carboxylate dehydrogenase: R3I39_07545.
2. (S)-1-Pyrroline-5-carboxylate <=> L-Glutamate 5-semialdehyde. L-Glutamate 5-semialdehyde <=> (S)-1-Pyrroline-5-carboxylate + H2O (R03314). Non-enzymatic.
3. L-Glutamate 5-semialdehyde => L-Glutamate. L-Glutamate 5-semialdehyde + NADP+ + H2O <=> L-Glutamate + NADPH + H+ (R13148, EC 1.2.1.88). Catalysed by RHH-type transcriptional regulator, proline utilization regulon repressor / proline dehydrogenase / delta 1-pyrroline-5-carboxylate dehydrogenase: R3I39_07545.

Further reactions
  (S)-1-Pyrroline-5-carboxylate <=> L-Proline. L-Proline + NAD+ <=> (S)-1-Pyrroline-5-carboxylate + NADH + H+ (R01248, EC 1.5.1.2). Catalysed by pyrroline-5-carboxylate reductase: proC.
  L-Glutamate 5-semialdehyde => L-Glutamate. L-Glutamate 5-semialdehyde + NAD+ + H2O <=> L-Glutamate + NADH + H+ (R00245, EC 1.2.1.88). Catalysed by RHH-type transcriptional regulator, proline utilization regulon repressor / proline dehydrogenase / delta 1-pyrroline-5-carboxylate dehydrogenase: R3I39_07545.
  (S)-1-Pyrroline-5-carboxylate => L-Glutamate. (S)-1-Pyrroline-5-carboxylate + NAD+ + 2 H2O <=> L-Glutamate + NADH + H+ (R00707, EC 1.2.1.88). Catalysed by RHH-type transcriptional regulator, proline utilization regulon repressor / proline dehydrogenase / delta 1-pyrroline-5-carboxylate dehydrogenase: R3I39_07545.
  L-1-Pyrroline-3-hydroxy-5-carboxylate => Hydroxyproline. Hydroxyproline + NAD+ <=> L-1-Pyrroline-3-hydroxy-5-carboxylate + NADH + H+ (R03291, EC 1.5.1.2). Catalysed by pyrroline-5-carboxylate reductase: proC.
  L-1-Pyrroline-3-hydroxy-5-carboxylate => Hydroxyproline. Hydroxyproline + NADP+ <=> L-1-Pyrroline-3-hydroxy-5-carboxylate + NADPH + H+ (R03293, EC 1.5.1.2). Catalysed by pyrroline-5-carboxylate reductase: proC.
  L-4-Hydroxyglutamate semialdehyde => L-erythro-4-Hydroxyglutamate. L-erythro-4-Hydroxyglutamate + NADH + H+ <=> L-4-Hydroxyglutamate semialdehyde + NAD+ + H2O (R05051, EC 1.2.1.88). Catalysed by RHH-type transcriptional regulator, proline utilization regulon repressor / proline dehydrogenase / delta 1-pyrroline-5-carboxylate dehydrogenase: R3I39_07545.
  L-erythro-4-Hydroxyglutamate => (4R)-4-Hydroxy-2-oxoglutarate. L-erythro-4-Hydroxyglutamate + 2-Oxoglutarate <=> (4R)-4-Hydroxy-2-oxoglutarate + L-Glutamate (R05052, EC 2.6.1.1). Catalysed by aspartate aminotransferase: R3I39_00440.
  L-1-Pyrroline-3-hydroxy-5-carboxylate => L-erythro-4-Hydroxyglutamate. L-1-Pyrroline-3-hydroxy-5-carboxylate + NAD+ + 2 H2O <=> L-erythro-4-Hydroxyglutamate + NADH + H+ (R04444, EC 1.2.1.88). Catalysed by RHH-type transcriptional regulator, proline utilization regulon repressor / proline dehydrogenase / delta 1-pyrroline-5-carboxylate dehydrogenase: R3I39_07545.
  L-1-Pyrroline-3-hydroxy-5-carboxylate => L-erythro-4-Hydroxyglutamate. L-1-Pyrroline-3-hydroxy-5-carboxylate + NADP+ + 2 H2O <=> L-erythro-4-Hydroxyglutamate + NADPH + H+ (R04445, EC 1.2.1.88). Catalysed by RHH-type transcriptional regulator, proline utilization regulon repressor / proline dehydrogenase / delta 1-pyrroline-5-carboxylate dehydrogenase: R3I39_07545.
  L-Ornithine <=> L-Proline. L-Ornithine <=> L-Proline + Ammonia (R00671, EC 4.3.1.12). Catalysed by ornithine cyclodeaminase: R3I39_10340.
  Peptide => L-Proline. Peptide + H2O <=> L-Proline + Peptide (R00135, EC 3.4.11.5). Catalysed by proline iminopeptidase: pip (R3I39_06655).

Modules complete in this genome
  Proline biosynthesis, glutamate => proline (M00015)
  Proline degradation, proline => glutamate (M00970)
